MapMan bin: Cell cycle > mitosis and meiosis > chromatin condensation
Species: Cyanidioschyzon merolae
Database: MapMan bin assignment (Mercator4 X4, Ensembl Plants 39)
Identifier: 13.3.1
Parent bin: Cell cycle > mitosis and meiosis
Child terms with annotated genes: Cell cycle > mitosis and meiosis > chromatin condensation > condensin I/II complex (2); Cell cycle > mitosis and meiosis > chromatin condensation > condensin I complex (3); Cell cycle > mitosis and meiosis > chromatin condensation > condensin II complex (2)

Cell cycle > mitosis and meiosis > chromatin condensation > condensin I/II complex (2):
CYME_CME029C, CYME_CMG189C

Cell cycle > mitosis and meiosis > chromatin condensation > condensin I complex (3):
CYME_CMS422C, CYME_CMF069C, CYME_CMR484C

Cell cycle > mitosis and meiosis > chromatin condensation > condensin II complex (2):
- CYME_CMI207C (chromosome assembly complex Condensin II, subunit H2)
- CYME_CMQ236C (chromosome assembly complex Condensin II, subunit D3)
